L-asparagine biosynthesis in Ciona savignyi

Class: Amino-acid biosynthesis. Proteins placed by automatic annotation (unreviewed entries).

Sub-pathway: L-asparagine from L-aspartate (L-Gln route)
Step 1 of 1: asparagine synthase (glutamine-hydrolyzing) (EC 6.3.5.4). Genes: ENSCSAVG00000000058.1 (H2Y466), ENSCSAVG00000000070.1 (H2Y487), ENSCSAVG00000002690.1 (H2YGS9)
  L-aspartate + L-glutamine + ATP + H2O = L-asparagine + L-glutamate + AMP + diphosphate + H(+) [RHEA:12228]
